EMBL GEMs Polaribacter haliotis RA4 7: genome-scale metabolic model of Polaribacter haliotis RA4 7
Built automatically with CarveMe from the RefSeq genome (Machado et al. 2018, PMID 30192979).

The model has 1492 reactions, 1099 metabolites and 587 genes. Metabolites by compartment: cytosol 785, periplasm 169, extracellular space 145.
The model file names no subsystems; reactions are grouped by the subsystem or pathway that their identifiers have in BiGG, VMH, KEGG or MetaCyc, so a group may be only a fragment of its pathway.

Subsystems (reactions, genes):
- Exchange and demand reactions: 145, 0
- Cell Envelope Biosynthesis: 122, 40
- Glycerophospholipid metabolism: 104, 12
- Cofactor and Prosthetic Group Biosynthesis: 95, 70
- Nucleotide Salvage Pathway: 93, 45
- Transport, Inner Membrane: 84, 24
- Alternate Carbon Metabolism: 78, 53
- Transport, Outer Membrane Porin: 64, 4
- Transport: 53, 24
- Lipopolysaccharide Biosynthesis / Recycling: 43, 23
- Membrane Lipid Metabolism: 41, 24
- Inorganic Ion Transport and Metabolism: 30, 12
- Transport, extracellular: 28, 13
- Murein Recycling: 26, 12
- Purine and Pyrimidine Biosynthesis: 22, 20
- Glycolysis / Gluconeogenesis: 22, 25
- Arginine and proline metabolism: 20, 20
- Tyrosine, Tryptophan, and Phenylalanine Metabolism: 20, 19
- Reactions with no subsystem: 20, 15
- Methionine Metabolism: 19, 15
- Valine, leucine, and isoleucine metabolism: 17, 16
- Lysine metabolism: 16, 9
- Histidine metabolism: 15, 13
- Transport, Outer Membrane: 14, 4
- Folate Metabolism: 14, 9
- Cysteine Metabolism: 13, 21
- Oxidative Phosphorylation: 12, 13
- Threonine and Lysine Metabolism: 11, 11
- Murein Biosynthesis: 10, 4
- Citric Acid Cycle: 10, 9
- Pentose phosphate pathway: 10, 9
- Amino acids and related molecules: 9, 5
- Lipids: 7, 7
- Alanine and Aspartate Metabolism: 7, 8
- Glycine and Serine Metabolism: 7, 9
- NAD Metabolism: 7, 6
- 4 hydroxyphenylacetate catabolism: 6, 2
- Tyrosine metabolism: 6, 4
- Pyruvate metabolism: 6, 4
- Nitrogen metabolism: 6, 3
- Xylan Metabolism: 6, 2
- Glutamate metabolism: 6, 9
- Anaplerotic Reactions: 5, 6
- Nucleotides and nucleic acids: 4, 3
- Lysine biosynthesis: 4, 3
- Amino Acid Metabolism: 4, 3
- Starch and sucrose metabolism: 4, 4
- Pyrimidine metabolism: 4, 3
- Valine, leucine and isoleucine degradation: 4, 3
- Fatty Acid Metabolism: 4, 0
- Riboflavin metabolism: 3, 4
- Vitamins and Cofactor Biosynthesis: 3, 3
- Nucleotide Metabolism: 3, 3
- TCA cycle: 3, 4
- Sulfur metabolism: 3, 3
- Methylglyoxal Metabolism: 3, 2
- Starch metabolism: 3, 2
- Other Amino Acid Metabolism: 3, 2
- Sterol Biosynthesis: 3, 1
- Central Metabolism: 3, 6
- Glyoxylate and dicarboxylate metabolism: 3, 2
- Glycine, serine, alanine, and threonine metabolism: 3, 2
- Fatty acid synthesis: 3, 2
- Aromatic Compounds Degradation, B Ketoadipate pathway: 3, 2
- Galactose metabolism: 2, 1
- Fatty Acid Degradation: 2, 3
- Nucleotides: 2, 3
- Glycerolipid metabolism: 2, 3
- Redox Metabolism: 2, 2
- Glycine, serine and threonine metabolism: 2, 2
- Alternate Carbon and Nitrogen source, Amines and Polyamines Metabolism: 2, 2
- Butanoate metabolism: 2, 3
- Purine metabolism: 2, 2
- Carbohydrates and related molecules: 2, 1
- Glucan Metabolism: 2, 2
- Glutathione metabolism: 2, 1
- Laminarine Metabolism: 2, 2
- Biomass and maintenance functions: 2, 4
- Gluconeogenesis: 2, 1
- Respiration: 2, 1
- Pentose and glucuronate interconversions: 2, 1
- Glycogen and sucrose metabolism: 2, 1
- Ubiquinone and other terpenoid-quinone biosynthesis: 1, 1
- Urea cycle and metabolism of amino groups: 1, 1
- IMP Biosynthesis: 1, 2
- Phenylalanine, tyrosine and tryptophan biosynthesis: 1, 2
- Cellulose Metabolism: 1, 1
- Transport, ABC system: 1, 0
- Membrane bioenergetics: 1, 0
- Folate biosynthesis: 1, 1
- UTP/CTP de novo Synthesis: 1, 1
- Tetrahydrobiopterin: 1, 1
- Fatty acid activation: 1, 1
- Methane metabolism: 1, 2
- One carbon pool by folate: 1, 2
- Membrane Metabolism: 1, 0
- Putative Transporters: 1, 0
- Glyoxylate Metabolism: 1, 0
- Glycogen Metabolism: 1, 1
- Calvin cycle/Pentose phosphate pathway: 1, 0
- Terpenoid backbone biosynthesis: 1, 1
- Fatty acid elongation: 1, 2
- Respiratory chain: 1, 1
- 1 2 Propanediol Catabolism: 1, 0
- Other: 1, 0
- Nitrite metabolism: 1, 1
- Photorespiration/Glyoxylate Degredation: 1, 1
- Aromatic Acid Breakdown: 1, 1
- Homogentisate Pathway: 1, 1
- Vitamin B6 metabolism: 1, 1
- Pyridoxine Metabolism: 1, 1
- Alternate Carbon source: 1, 0
- Fructose and mannose metabolism: 1, 1
- Secondary transporters: 1, 1
- SUCC transport: 1, 1
- Lipopolysaccharide biosynthesis: 1, 1
- Cofactor and Prosthetic Group Metabolism: 1, 4
- Tryptophan metabolism: 1, 1
- Aminosugar metabolism: 1, 1

Biomass reaction Biomass reaction: 0.000215957 10-Formyltetrahydrofolate + 0.497466 L-Alanine + 0.000215957 S-Adenosyl-L-methionine + 0.286451 L-Arginine + 0.233442 L-Asparagine + 0.233442 L-Aspartate + 52.4155 ATP + 0.00504062 Calcium + 0.00504062 Chloride + 0.000557809 Coenzyme A + 9.68419e-05 Co2+ + 0.129292 CTP + 0.000686609 Cu2+ + 0.0886878 L-Cysteine + 0.0253397 DATP + 0.0261638 DCTP + 0.0261638 DGTP + 0.0253397 DTTP + 0.000215957 Flavin adenine dinucleotide oxidized + 0.00650293 Fe2+ + 0.00756142 Fe3+ + 0.254849 L-Glutamine + 0.254849 L-Glutamate + 0.59329 Glycine + 0.208303 GTP + 47.0666 H2O + 0.0917461 L-Histidine + 0.281354 L-Isoleucine + 0.189029 Potassium + 0.436303 L-Leucine + 0.332324 L-Lysine + 0.148832 L-Methionine + 0.00840103 Magnesium + 0.000215957 5,10-Methylenetetrahydrofolate + 0.000669178 Mn2+ + 9.68419e-05 Menaquinol 8 + 0.00177318 Nicotinamide adenine dinucleotide + 0.000432883 Nicotinamide adenine dinucleotide phosphate + 0.179414 L-Phenylalanine + 0.214074 L-Proline + 0.000215957 Pyridoxal 5'-phosphate + 0.000215957 Riboflavin + 0.208977 L-Serine + 0.004201 Sulfate + 0.000215957 5,6,7,8-Tetrahydrofolate + 0.000215957 Thiamine diphosphate + 0.245675 L-Threonine + 0.0550478 L-Tryptophan + 0.133541 L-Tyrosine + 0.0968419 Undecaprenyl-diphospho-N-acetylmuramoyl-(N-acetylglucosamine)-L-ala-D-glu-meso-2,6-diaminopimeloyl-D-ala-D-ala + 0.139553 UTP + 0.409798 L-Valine + 0.000330231 Zinc => 52.2462 ADP + 52.2462 H+ + 52.242 Phosphate + 0.749462 Diphosphate